EMBL GEMs Rufibacter roseus CCM 8621: Amino Acid Metabolism
Organism: Rufibacter roseus CCM 8621
5 reactions and 4 genes.
The model file names no subsystems; reactions are grouped by the subsystem or pathway that their identifiers have in BiGG, VMH, KEGG or MetaCyc, so a group may be only a fragment of its pathway.

1. L-alanine dehydrogenase (ALAD_L), EC 1.4.1.1
   L-Alanine + H2O + NAD+ -> H+ + NADH + Ammonium + Pyruvate  (cytosol)
   Genes: WP_066615921.1 or WP_066619559.1

2. Phenylacetate-CoA ligase (indoleacetate) (PACCOAL3)
   ATP + CoA + Indole 3 acetate -> AMP + Diphosphate + S-2-(indol-3-yl)acetyl-CoA  (cytosol)

3. PUTA3, EC 1.2.1.88
   L-Glutamate 5-semialdehyde + H2O + NAD+ -> L-Glutamate + 2 H+ + NADH  (cytosol)
   Genes: WP_066618573.1

4. Ornithine transacetylase (ORNTAC), EC 2.3.1.35
   N2-Acetyl-L-ornithine + L-Glutamate <-> N-Acetyl-L-glutamate + Ornithine  (cytosol)
   Genes: WP_066617879.1

5. Phosphoserine:homoserine phosphotransferase (STPT1)
   L-Homoserine + O-Phospho-L-serine -> O-Phospho-L-homoserine + L-Serine  (cytosol)